Murein Biosynthesis in Streptomyces catenulae NRRL B 2342
Subsystem of EMBL GEMs Streptomyces catenulae NRRL B 2342, a genome-scale metabolic model of Streptomyces catenulae NRRL B 2342. It holds 11 reactions and 8 genes.
The model file names no subsystems; reactions are grouped by the subsystem or pathway that their identifiers have in BiGG, VMH, KEGG or MetaCyc, so a group may be only a fragment of its pathway.

reaction | equation | compartment | EC | gene rule | PMID
ACNPLYS: N-Acetylneuraminate pyruvate-lyase | N-Acetyl-D-mannosamine + H2O + Phosphoenolpyruvate -> N-Acetylneuraminate + Phosphate | cytosol | 2.5.1.56 | WP_030284651.1 | -
MDDCP5pp: Murein D,D-carboxypeptidase (murein5p3p) (periplasm) | H2O + Two linked disacharide pentapeptide and tripeptide murein units (uncrosslinked, middle of chain) -> D-Alanine + Two linked disacharide tetrapeptide and tripeptide murein units (uncrosslinked, middle of chain) | periplasm | 3.4.16.4 | WP_030286164.1 or WP_030288490.1 or WP_030289298.1 or WP_078653770.1 | -
MPTG: Murein polymerizing transglycosylase | 2 Undecaprenyl-diphospho-N-acetylmuramoyl-(N-acetylglucosamine)-L-ala-D-glu-meso-2,6-diaminopimeloyl-D-ala-D-ala [cytosol] -> 2 H+ [cytosol] + 2 Undecaprenyl diphosphate [cytosol] + Two linked disacharide pentapeptide murein units (uncrosslinked, middle of chain) [periplasm] | several | - | WP_030281739.1 or WP_030285507.1 | -
MCTP1App: Murein crosslinking transpeptidase 1A:(A2pm->D-ala) (periplasm) | Two linked disacharide pentapeptide murein units (uncrosslinked, middle of chain) -> D-Alanine + Two disacharide linked murein units, pentapeptide crosslinked tetrapeptide (A2pm->D-ala) (middle of chain) | periplasm | - | WP_078653995.1 | -
MDDCP1pp: Murein D,D-carboxypeptidase (murein5px4p) (periplasm) | H2O + Two disacharide linked murein units, pentapeptide crosslinked tetrapeptide (A2pm->D-ala) (middle of chain) -> D-Alanine + Two disacharide linked murein units, tetrapeptide corsslinked tetrapeptide (A2pm->D-ala) (middle of chain) | periplasm | 3.4.16.4 | WP_030286164.1 or WP_030288490.1 or WP_030289298.1 or WP_078653770.1 | -
MCTP1Bpp: Murein crosslinking transpeptidase 1B:(A2pm->A2pm) (periplasm) | Two linked disacharide pentapeptide murein units (uncrosslinked, middle of chain) -> D-Alanyl-D-alanine + Two disacharide linked murein units, pentapeptide corsslinked tripeptide (A2pm->A2pm) (middle of chain) | periplasm | - | WP_078653995.1 | -
MDDCP3pp: Murein D,D-carboxypeptidase (murein5p5p) (periplasm) | H2O + Two linked disacharide pentapeptide murein units (uncrosslinked, middle of chain) -> D-Alanine + Two linked disacharide pentapeptide and tetrapeptide murein units (uncrosslinked, middle of chain) | periplasm | 3.4.16.4 | WP_030286164.1 or WP_030288490.1 or WP_030289298.1 or WP_078653770.1 | -
MDDCP4pp: Murein D,D-carboxypeptidase (murein5p4p) (periplasm) | H2O + Two linked disacharide pentapeptide and tetrapeptide murein units (uncrosslinked, middle of chain) -> D-Alanine + Two linked disacharide tetrapeptide murein units (uncrosslinked, middle of chain) | periplasm | 3.4.16.4 | WP_030286164.1 or WP_030288490.1 or WP_030289298.1 or WP_078653770.1 | -
MPTG2: Murein polymerizing transglycosylase 2 (three linked units) | Undecaprenyl-diphospho-N-acetylmuramoyl-(N-acetylglucosamine)-L-ala-D-glu-meso-2,6-diaminopimeloyl-D-ala-D-ala [cytosol] + Two linked disacharide pentapeptide murein units (uncrosslinked, middle of chain) [periplasm] -> H+ [cytosol] + Undecaprenyl diphosphate [cytosol] + Three linked disacharide pentapeptide murein units (uncrosslinked, middle of chain) [periplasm] | several | - | - | -
MCTP2App: Murein crosslinking transpeptidase 1A:(A2pm->D-ala) (periplasm) | Three linked disacharide pentapeptide murein units (uncrosslinked, middle of chain) -> 2 D-Alanine + Three disacharide linked murein units (pentapeptide crosslinked tetrapeptide (A2pm->D-ala) tetrapeptide corsslinked tetrapeptide (A2pm->D-ala)) (middle of chain) | periplasm | - | WP_078653995.1 | -
MDDCP2pp: Murein D,D-carboxypeptidase (murein5px4px4p) (periplasm) | H2O + Three disacharide linked murein units (pentapeptide crosslinked tetrapeptide (A2pm->D-ala) tetrapeptide corsslinked tetrapeptide (A2pm->D-ala)) (middle of chain) -> D-Alanine + Three disacharide linked murein units (tetrapeptide crosslinked tetrapeptide (A2pm->D-ala) & tetrapeptide corsslinked tetrapeptide (A2pm->D-ala)) (middle of chain) | periplasm | 3.4.16.4 | WP_030286164.1 or WP_030288490.1 or WP_030289298.1 or WP_078653770.1 | -